# KEGG_PYRUVATE_KINASE

Organism: Populus trichocarpa
Source: PlantGSEA

pyruvate kinase

Genes (11):
Potri.001G001600, Potri.001G145300, Potri.003G088700, Potri.003G223100, Potri.006G117400, Potri.008G002500, Potri.008G159700, Potri.010G080700, Potri.010G254900, Potri.012G002500, Potri.012G034000
